Protoheme biosynthesis in Physeter macrocephalus

Class: Porphyrin-containing compound metabolism. Proteins placed by automatic annotation (unreviewed entries).

Sub-pathway: protoheme from protoporphyrin-IX
Step 1 of 1: protoporphyrin ferrochelatase (EC 4.98.1.1). Genes: FECH (A0A2Y9EFY1)
  heme b + 2 H(+) = protoporphyrin IX + Fe(2+) [RHEA:22584]
